Organism: Homo sapiens
Evidence: text mining, prediction, high-throughput screens or automatic expansion of pathway diagrams; not curated as such by hand

Text-mined or predicted regulation:
1. MYOG (Myogenin) induces transcription of [this gene product] [ExTRI; PMID 17873280]
2. Transcription factors without a cited paper, each regulates transcription of [this gene product]: CTCF, FOS, FOXA1, GATA2, HNF4A, SOX2, TP53 [PAZAR, DoRothEA confidence D]

Target: DACH2
Identifier: Q96NX9
Protein name: Dachshund homolog 2